Reactions with no subsystem in unclassified Leptotrichia (metagenomic species pangenome msp_1786) (part 2 of 2)
Subsystem of Gut microbiome atlas model msp_1786, a genome-scale metabolic model of unclassified Leptotrichia (metagenomic species pangenome msp_1786). It holds 365 reactions.

- ATP + H+ + BIOT + Apo-[acetyl-CoA carboxylase] => PPi + AMP + Holo-[acetyl-CoA carboxylase] in the cytosol. Biotin:apo-[acetyl-CoA:carbondioxide ligase (ADP-forming)] ligase (EC 6.3.4.15), no gene assigned.
- H2O + GM2 => Neu5Ac + GA2 in the cytosol. rxn06752 (EC 3.2.1.18), no gene assigned.
- H2O + GA2 => N-Acetyl-D-chondrosamine + LacCer in the cytosol. beta-D-Galactosyl-1,4-beta-D-glucosylceramide (EC 3.2.1.52), no gene assigned.
- H2O + GD1a => Neu5Ac + GM1 in the cytosol. rxn06760 (EC 3.2.1.18), no gene assigned.
- S-Adenosyl-L-methionine + Dihydroflavodoxin + [Formate C-acetyltransferase]-glycine <=> L-Methionine + 5'-Deoxyadenosine + Flavodoxin semiquinone + [Formate C-acetyltransferase]-glycin-2-yl radical in the cytosol. Formate acetyltransferase-glycine (EC 1.97.1.4), no gene assigned.
- H2O + L-Methionine + trdox <=> trdrd + L-Methionine (S)-S-oxide in the cytosol. L-methionine:thioredoxin-disulfide S-oxidoreductase (EC 1.8.4.11, 1.8.4.13), no gene assigned.
- H2S2O3 + O-Acetyl-L-serine + trdrd => Acetate + Sulfite + L-Cysteine + trdox in the cytosol. cysteine synthase (Thiosulfate) (EC 4.2.99.8, 2.5.1.47, 2.5.1.49), no gene assigned.
- H2O + trdox + Peptide-L-methionine <=> trdrd + Peptide-L-methionine (S)-S-oxide in the cytosol. peptide-L-methionine:thioredoxin-disulfide S-oxidoreductase (EC 1.8.4.11), no gene assigned.
- trdrd + Ribonucleoside diphosphate => H2O + 2'-Deoxyribonucleoside diphosphate + trdox in the cytosol. 2'-Deoxyribonucleoside diphosphate:oxidized-thioredoxin (EC 1.17.4.1), no gene assigned.
- H2O + trdox + Peptide-L-methionine <=> trdrd + Peptide-L-methionine (R)-S-oxide in the cytosol. peptide-methionine:thioredoxin-disulfide S-oxidoreductase (EC 1.8.4.12), no gene assigned.
- Ribonucleoside triphosphate + trdrd => H2O + 2'-Deoxyribonucleoside triphosphate + trdox in the cytosol. 2'-Deoxyribonucleoside triphosphate:oxydized-thioredoxin (EC 1.17.4.2), no gene assigned.
- UDP-glucose + 1,2-Diacyl-3-O-(alpha-D-glucopyranosyl)-sn-glycerol <=> UDP + Glcalpha1->2Glcalpha1->3acyl2Gro in the cytosol. UDP-glucose:1,2-diacyl-3-O-(alpha-D-glucopyranosyl)-sn-glycerol (EC 2.4.1.208), no gene assigned.
- cis-3-Chloro-2-propene-1-ol => 2 H+ + cis-3-Chloroallyl aldehyde in the cytosol. rxn06889 (EC 1.1.1.1), no gene assigned.
- H2O + Formyl-L-methionyl peptide <=> Formate + H+ + Methionyl peptide in the cytosol. Formyl-L-methionyl peptide amidohydrolase (EC 3.5.1.88), no gene assigned.
- H2O + Amide => NH3 + Carboxylic acid in the cytosol. rxn07056 (EC 3.5.1.1, 3.5.1.2, 3.5.1.3, 3.5.1.4, 3.5.1.5, 3.5.1.6, 3.5.1.12, 3.5.1.19, 3.5.1.20, 3.5.1.29, 3.5.1.30, 3.5.1.35, 3.5.1.38, 3.5.1.42, 3.5.1.43, 3.5.1.44), no gene assigned.
- NADPH + H+ + 3-oxo-cis-dodec-5-enoyl-[acyl-carrier protein] => NADP + (R)-3-hydroxy-cis-dodec-5-enoyl-[acyl-carrier protein] in the cytosol. 3-oxoacyl-[acyl-carrier-protein] reductase (n-C12:1) (EC 1.1.1.100), no gene assigned.
- NADPH + H+ + 3-oxo-cis-myristol-7-eoyl-[acyl-carrier protein] => NADP + (R)-3-hydroxy-cis-myristol-7-eoyl-[acyl-carrier protein] in the cytosol. 3-oxoacyl-[acyl-carrier-protein] reductase (n-C14:1) (EC 1.1.1.100), no gene assigned.
- NADPH + H+ + 3-oxo-cis-palm-9-eoyl-[acyl-carrier protein] => NADP + (R)-3-hydroxy-cis-palm-9-eoyl-[acyl-carrier protein] in the cytosol. 3-oxoacyl-[acyl-carrier-protein] reductase (n-C16:1) (EC 1.1.1.100), no gene assigned.
- NADPH + H+ + 3-Oxooctadecanoyl-[acyl-carrier protein] => NADP + R-3-Hydroxyoctadecanoyl-acyl-carrierprotein- in the cytosol. 3-oxoacyl-[acyl-carrier-protein] reductase (n-C18:0) (EC 1.1.1.100), no gene assigned.
- NADPH + H+ + 3-oxo-cis-vacc-11-enoyl-[acyl-carrier protein] => NADP + (R)-3-hydroxy-cis-vacc-11-enoyl-[acyl-carrier protein] in the cytosol. 3-oxoacyl-[acyl-carrier-protein] reductase (n-C18:1) (EC 1.1.1.100), no gene assigned.
- NADPH + H+ + Acetoacetyl-ACP => NADP + (R)-3-Hydroxyacyl-[acyl-carrier protein] in the cytosol. 3-oxoacyl-[acyl-carrier-protein] reductase (n-C4:0) (EC 1.1.1.100), no gene assigned.
- H2O + Arbutin-6P => D-glucose-6-phosphate + Quinol in the cytosol. Arbutin 6-phosphate glucohydrolase (EC 3.2.1.86), no gene assigned.
- H+ + Quinol + 2 NO => H2O + Chinone + Nitrous oxide in the cytosol. Nitrous-oxide:(acceptor) oxidoreductase (NO-forming) (EC 1.7.99.7), no gene assigned.
- NADH + H+ + Chinone => NAD + Quinol in the cytosol. NADH:quinone oxidoreductase (EC 1.6.5.2), no gene assigned.
- H2O + NAD + AIR => NADH + 2 Formate + 4 H+ + 4-Amino-5-phosphomethyl-2-methylpyrimidine in the cytosol. 4-amino-2-methyl-5-phosphomethylpyrimidine synthetase, no gene assigned.
- ATP + 1,2-Diacyl-sn-glycerol didodecanoyl => ADP + 1,2-didodecanoyl-sn-glycerol 3-phosphate in the cytosol. diacylglycerol kinase (n-C12:0) (EC 2.7.1.107), no gene assigned.
- ATP + 1,2-Diacyl-sn-glycerol ditetradecanoyl => ADP + 1,2-ditetradecanoyl-sn-glycerol 3-phosphate in the cytosol. diacylglycerol kinase (n-C14:0) (EC 2.7.1.107), no gene assigned.
- ATP + 1,2-Diacyl-sn-glycerol ditetradec-7-enoyl => ADP + 1,2-ditetradec-7-enoyl-sn-glycerol 3-phosphate in the cytosol. diacylglycerol kinase (n-C14:1) (EC 2.7.1.107), no gene assigned.
- Tetradecenoyl-ACP + 1-tetradec-7-enoyl-sn-glycerol 3-phosphate <=> ACP + 1,2-ditetradec-7-enoyl-sn-glycerol 3-phosphate in the cytosol. 1-tetradec-7-enoyl-sn-glycerol 3-phosphate O-acyltransferase (n-C14:1) (EC 2.3.1.51), no gene assigned.
- Octadecenoyl-ACP + 1-octadec-11-enoyl-sn-glycerol 3-phosphate <=> ACP + 1,2-dioctadec-11-enoyl-sn-glycerol 3-phosphate in the cytosol. 1-octadec-7-enoyl-sn-glycerol 3-phosphate O-acyltransferase (n-C18:1) (EC 2.3.1.51), no gene assigned.
- Glycerol-3-phosphate + Tetradecenoyl-ACP <=> ACP + 1-tetradec-7-enoyl-sn-glycerol 3-phosphate in the cytosol. glycerol-3-phosphate acyltransferase (C14:1) (EC 2.3.1.15), no gene assigned.
- Glycerol-3-phosphate + Octadecenoyl-ACP <=> ACP + 1-octadec-11-enoyl-sn-glycerol 3-phosphate in the cytosol. glycerol-3-phosphate acyltransferase (C18:1) (EC 2.3.1.15), no gene assigned.
- H2O + 1-octadec-11-enoyl-sn-glycerol 3-phosphate => H+ + Glycerol-3-phosphate + octadecenoate in the cytosol. Lysophospholipase L1 (2-acylglycerophosphotidate, n-C18:1) (periplasm) (EC 3.1.1.5), no gene assigned.
- Glycerol-3-phosphate + Dodecanoyl-ACP => ACP + 1-dodecanoyl-sn-glycerol 3-phosphate in the cytosol. glycerol-3-phosphate acyltransferase (C12:0) (EC 2.3.1.15), no gene assigned.
- Dodecanoyl-ACP + 1-dodecanoyl-sn-glycerol 3-phosphate => ACP + 1,2-didodecanoyl-sn-glycerol 3-phosphate in the cytosol. 1-tetradecanoyl-sn-glycerol 3-phosphate O-acyltransferase (n-C12:0) (EC 2.3.1.51), no gene assigned.
- H2O + 1-dodecanoyl-sn-glycerol 3-phosphate => H+ + Glycerol-3-phosphate + ddca in the cytosol. Lysophospholipase L1 (2-acylglycerophosphotidate, n-C12:0) (periplasm) (EC 3.1.1.5), no gene assigned.
- Glycerol-3-phosphate + Myristoyl-ACP => ACP + 1-tetradecanoyl-sn-glycerol 3-phosphate in the cytosol. glycerol-3-phosphate acyltransferase (C14:0) (EC 2.3.1.15), no gene assigned.
- Myristoyl-ACP + 1-tetradecanoyl-sn-glycerol 3-phosphate => ACP + 1,2-ditetradecanoyl-sn-glycerol 3-phosphate in the cytosol. 1-tetradecanoyl-sn-glycerol 3-phosphate O-acyltransferase (n-C14:0) (EC 2.3.1.51), no gene assigned.
- H2O + 1-tetradecanoyl-sn-glycerol 3-phosphate => H+ + Glycerol-3-phosphate + Myristic acid in the cytosol. Lysophospholipase L1 (2-acylglycerophosphotidate, n-C14:0) (periplasm) (EC 3.1.1.5), no gene assigned.
- Glycerol-3-phosphate + Palmitoyl-ACP => ACP + 1-hexadecanoyl-sn-glycerol 3-phosphate in the cytosol. glycerol-3-phosphate acyltransferase (C16:0) (EC 2.3.1.15), no gene assigned.
- Palmitoyl-ACP + 1-hexadecanoyl-sn-glycerol 3-phosphate => ACP + 1,2-dihexadecanoyl-sn-glycerol 3-phosphate in the cytosol. 1-hexadecanoyl-sn-glycerol 3-phosphate O-acyltransferase (n-C16:0) (EC 2.3.1.51), no gene assigned.
- H2O + 1-hexadecanoyl-sn-glycerol 3-phosphate => H+ + Glycerol-3-phosphate + Palmitate in the cytosol. Lysophospholipase L1 (2-acylglycerophosphotidate, n-C16:0) (periplasm) (EC 3.1.1.5), no gene assigned.
- Glycerol-3-phosphate + Hexadecenoyl-ACP => ACP + 1-hexadec-9-enoyl-sn-glycerol 3-phosphate in the cytosol. glycerol-3-phosphate acyltransferase (C16:1) (EC 2.3.1.15), no gene assigned.
- Hexadecenoyl-ACP + 1-hexadec-9-enoyl-sn-glycerol 3-phosphate => ACP + 1,2-dihexadec-9-enoyl-sn-glycerol 3-phosphate in the cytosol. 1-hexadec-7-enoyl-sn-glycerol 3-phosphate O-acyltransferase (n-C16:1) (EC 2.3.1.51), no gene assigned.
- H2O + 1-hexadec-9-enoyl-sn-glycerol 3-phosphate => H+ + Glycerol-3-phosphate + hexadecenoate in the cytosol. Lysophospholipase L1 (2-acylglycerophosphotidate, n-C16:1) (periplasm) (EC 3.1.1.5), no gene assigned.
- Glycerol-3-phosphate + Octadecanoyl-ACP => ACP + 1-octadecanoyl-sn-glycerol 3-phosphate in the cytosol. glycerol-3-phosphate acyltransferase (C18:0) (EC 2.3.1.15), no gene assigned.
- Octadecanoyl-ACP + 1-octadecanoyl-sn-glycerol 3-phosphate => ACP + 1,2-dioctadecanoyl-sn-glycerol 3-phosphate in the cytosol. 1-octadecanoyl-sn-glycerol 3-phosphate O-acyltransferase (n-C18:0) (EC 2.3.1.51), no gene assigned.
- H2O + 1-octadecanoyl-sn-glycerol 3-phosphate => H+ + Glycerol-3-phosphate + ocdca in the cytosol. Lysophospholipase L1 (2-acylglycerophosphotidate, n-C18:0) (periplasm) (EC 3.1.1.5), no gene assigned.
- Glycerol-3-phosphate + Palmitoyl-CoA => CoA + 1-hexadecanoyl-sn-glycerol 3-phosphate in the cytosol. palmitoyl-glycerol-3-phosphate O-acyltransferase (EC 2.3.1.15), no gene assigned.
- Palmitoyl-CoA + 1-hexadecanoyl-sn-glycerol 3-phosphate => CoA + 1,2-dihexadecanoyl-sn-glycerol 3-phosphate in the cytosol. palmitoyl-1-acylglycerol-3-phosphate O-acyltransferase (EC 2.3.1.51), no gene assigned.
- Glycerol-3-phosphate + Myristoyl-CoA => CoA + 1-tetradecanoyl-sn-glycerol 3-phosphate in the cytosol. myristoyl-glycerol-3-phosphate O-acyltransferase (EC 2.3.1.15), no gene assigned.
- Myristoyl-CoA + 1-tetradecanoyl-sn-glycerol 3-phosphate => CoA + 1,2-ditetradecanoyl-sn-glycerol 3-phosphate in the cytosol. myristoyl-1-acylglycerol-3-phosphate O-acyltransferase (EC 2.3.1.51), no gene assigned.
- ATP + CoA + H+ + ocdca => PPi + AMP + strcoa in the cytosol. fatty-acid-CoA ligase (octadecanoate transport via vectoral Co-A coupling) (EC 6.2.1.3), no gene assigned.
- strcoa + 1-octadecanoyl-sn-glycerol 3-phosphate => CoA + 1,2-dioctadecanoyl-sn-glycerol 3-phosphate in the cytosol. stearoyl-1-acylglycerol-3-phosphate O-acyltransferase (EC 2.3.1.51), no gene assigned.
- ATP + CoA + H+ + hexadecenoate => PPi + AMP + Hexadecenoyl-CoA in the cytosol. fatty-acid-CoA ligase (hexadecenoate transport via vectoral Co-A coupling) (EC 6.2.1.3), no gene assigned.
- ATP + CoA + H+ + ddca => PPi + AMP + Lauroyl-CoA in the cytosol. fatty-acid-CoA ligase (dodecanoate transport via vectoral Co-A coupling) (EC 6.2.1.3), no gene assigned.
- ATP + CoA + H+ + octadecenoate => PPi + AMP + Octadecenoyl-CoA in the cytosol. fatty-acid-CoA ligase (octadecenoate transport via vectoral Co-A coupling) (EC 6.2.1.3), no gene assigned.
- H2O + 1-tetradec-7-enoyl-sn-glycerol 3-phosphate => H+ + Glycerol-3-phosphate + tetradecenoate in the cytosol. Lysophospholipase L1 (2-acylglycerophosphotidate, n-C14:1) (periplasm) (EC 3.1.1.5), no gene assigned.
- ATP + CoA + H+ + tetradecenoate => PPi + AMP + Tetradecenoyl-CoA in the cytosol. fatty-acid-CoA ligase (tetradecenoate transport via vectoral Co-A coupling) (EC 6.2.1.3), no gene assigned.
- ATP + 1,2-Diacyl-sn-glycerol dihexadecanoyl => ADP + 1,2-dihexadecanoyl-sn-glycerol 3-phosphate in the cytosol. diacylglycerol kinase (n-C16:0) (EC 2.7.1.107), no gene assigned.
- ATP + 1,2-Diacyl-sn-glycerol dihexadec-9-enoyl => ADP + 1,2-dihexadec-9-enoyl-sn-glycerol 3-phosphate in the cytosol. diacylglycerol kinase (n-C16:1) (EC 2.7.1.107), no gene assigned.
- ATP + 1,2-Diacyl-sn-glycerol dioctadecanoyl => ADP + 1,2-dioctadecanoyl-sn-glycerol 3-phosphate in the cytosol. diacylglycerol kinase (n-C18:0) (EC 2.7.1.107), no gene assigned.
- ATP + 1,2-Diacyl-sn-glycerol dioctadec-11-enoyl => ADP + 1,2-dioctadec-11-enoyl-sn-glycerol 3-phosphate in the cytosol. diacylglycerol kinase (n-C18:1) (EC 2.7.1.107), no gene assigned.
- NADH + H+ + trans-3-cis-5-dodecenoyl-[acyl-carrier protein] => NAD + cis-dodec-5-enoyl-[acyl-carrier protein] in the cytosol. enoyl-[acyl-carrier-protein] reductase (NADH) (n-C12:1) (EC 1.3.1.9), no gene assigned.
- NADH + H+ + trans-3-cis-7-myristoleoyl-[acyl-carrier protein] => NAD + Tetradecenoyl-ACP in the cytosol. enoyl-[acyl-carrier-protein] reductase (NADH) (n-C14:1) (EC 1.3.1.9), no gene assigned.
- NADH + H+ + trans-3-cis-9-palmitoleoyl-[acyl-carrier protein] => NAD + Hexadecenoyl-ACP in the cytosol. enoyl-[acyl-carrier-protein] reductase (NADH) (n-C16:1) (EC 1.3.1.9), no gene assigned.
- NADH + H+ + trans-octadec-2-enoyl-[acyl-carrier protein] => NAD + Octadecanoyl-ACP in the cytosol. enoyl-[acyl-carrier-protein] reductase (NADH) (n-C18:0) (EC 1.3.1.9), no gene assigned.
- NADH + H+ + trans-3-cis-11-vacceoyl-[acyl-carrier protein] => NAD + Octadecenoyl-ACP in the cytosol. enoyl-[acyl-carrier-protein] reductase (NADH) (n-C18:1) (EC 1.3.1.9), no gene assigned.
- ATP + CoA + H+ + Decanoate => PPi + AMP + Decanoyl-CoA in the cytosol. fatty-acid-CoA ligase (decanoate transport via vectoral Co-A coupling) (EC 6.2.1.3), no gene assigned.
- ATP + CoA + H+ + Hexanoate => PPi + AMP + Hexanoyl-CoA in the cytosol. fatty-acid-CoA ligase (hexanoate transport via vectoral Co-A coupling) (EC 6.2.1.3), no gene assigned.
- ATP + CoA + H+ + octanoate => PPi + AMP + Octanoyl-CoA in the cytosol. fatty-acid-CoA ligase (octanoate transport via vectoral Co-A coupling) (EC 6.2.1.3), no gene assigned.
- H2O + 1-Acyl-sn-glycero-3-phosphoethanolamine dodecanoyl => H+ + Glycerophosphoethanolamine + ddca in the cytosol. Lysophospholipase L1 (2-acylglycerophosphoethanolamine, n-C12:0) (periplasm) (EC 3.1.1.5), no gene assigned.
- H2O + 1-Acyl-sn-glycero-3-phosphoethanolamine tetradecanoyl => H+ + Glycerophosphoethanolamine + Myristic acid in the cytosol. Lysophospholipase L1 (2-acylglycerophosphoethanolamine, n-C14:0) (periplasm) (EC 3.1.1.5), no gene assigned.
- H2O + 1-Acyl-sn-glycero-3-phosphoethanolamine tetradec-7-enoyl => H+ + Glycerophosphoethanolamine + tetradecenoate in the cytosol. Lysophospholipase L1 (2-acylglycerophosphoethanolamine, n-C14:1) (periplasm) (EC 3.1.1.5), no gene assigned.
- H2O + 1-Acyl-sn-glycero-3-phosphoethanolamine hexadecanoyl => H+ + Palmitate + Glycerophosphoethanolamine in the cytosol. Lysophospholipase L1 (2-acylglycerophosphoethanolamine, n-C16:0) (periplasm) (EC 3.1.1.5), no gene assigned.
- H2O + 1-Acyl-sn-glycero-3-phosphoethanolamine hexadec-9-enoyl => H+ + Glycerophosphoethanolamine + hexadecenoate in the cytosol. Lysophospholipase L1 (2-acylglycerophosphoethanolamine, n-C16:1) (periplasm) (EC 3.1.1.5), no gene assigned.
- H2O + H+ + L-2-Lysophosphatidylethanolamine => Glycerophosphoethanolamine + ocdca in the cytosol. Lysophospholipase L1 (2-acylglycerophosphoethanolamine, n-C18:0) (periplasm) (EC 3.1.1.5), no gene assigned.
- H2O + L-2-Lysophosphatidylethanolamine => H+ + Glycerophosphoethanolamine + octadecenoate in the cytosol. Lysophospholipase L1 (2-acylglycerophosphoethanolamine, n-C18:1) (periplasm) (EC 3.1.1.5), no gene assigned.
- H2O + 1-Acyl-sn-glycero-3-phosphoglycerol dodecanoyl => H+ + ddca + Glycerophosphoglycerol in the cytosol. Lysophospholipase L1 (2-acylglycerophosphoglycerol, n-C12:0) (periplasm) (EC 3.1.1.5), no gene assigned.
- H2O + 1-Acyl-sn-glycero-3-phosphoglycerol tetradecanoyl => H+ + Glycerophosphoglycerol + Myristic acid in the cytosol. Lysophospholipase L1 (2-acylglycerophosphoglycerol, n-C14:0) (periplasm) (EC 3.1.1.5), no gene assigned.
- H2O + 1-Acyl-sn-glycero-3-phosphoglycerol tetradec-7-enoyl => H+ + Glycerophosphoglycerol + tetradecenoate in the cytosol. Lysophospholipase L1 (2-acylglycerophosphoglycerol, n-C14:1) (periplasm) (EC 3.1.1.5), no gene assigned.
- H2O + 1-Acyl-sn-glycero-3-phosphoglycerol hexadecanoyl => H+ + Palmitate + Glycerophosphoglycerol in the cytosol. Lysophospholipase L1 (2-acylglycerophosphoglycerol, n-C16:0) (periplasm) (EC 3.1.1.5), no gene assigned.
- H2O + 1-Acyl-sn-glycero-3-phosphoglycerol hexadec-9-enoyl => H+ + Glycerophosphoglycerol + hexadecenoate in the cytosol. Lysophospholipase L1 (2-acylglycerophosphoglycerol, n-C16:1) (periplasm) (EC 3.1.1.5), no gene assigned.
- H2O + 1-Acyl-sn-glycero-3-phosphoglycerol octadecanoyl => H+ + ocdca + Glycerophosphoglycerol in the cytosol. Lysophospholipase L1 (2-acylglycerophosphoglycerol, n-C18:0) (periplasm) (EC 3.1.1.5), no gene assigned.
- H2O + 1-Acyl-sn-glycero-3-phosphoglycerol octadec-11-enoyl => H+ + Glycerophosphoglycerol + octadecenoate in the cytosol. Lysophospholipase L1 (2-acylglycerophosphoglycerol, n-C18:1) (periplasm) (EC 3.1.1.5), no gene assigned.
- H2O + 2-dodecanoyl-sn-glycerol 3-phosphate => H+ + Glycerol-3-phosphate + ddca in the cytosol. Lysophospholipase L2 (2-acylglycerophosphotidate, n-C12:0) (EC 3.1.1.5), no gene assigned.
- H2O + 2-tetradecanoyl-sn-glycerol 3-phosphate => H+ + Glycerol-3-phosphate + Myristic acid in the cytosol. Lysophospholipase L2 (2-acylglycerophosphotidate, n-C14:0) (EC 3.1.1.5), no gene assigned.
- H2O + 2-tetradec-7-enoyl-sn-glycerol 3-phosphate => H+ + Glycerol-3-phosphate + tetradecenoate in the cytosol. Lysophospholipase L2 (2-acylglycerophosphotidate, n-C14:1) (EC 3.1.1.5), no gene assigned.
- H2O + 2-hexadecanoyl-sn-glycerol 3-phosphate => H+ + Glycerol-3-phosphate + Palmitate in the cytosol. Lysophospholipase L2 (2-acylglycerophosphotidate, n-C16:0) (EC 3.1.1.5), no gene assigned.
- H2O + 2-hexadec-9-enoyl-sn-glycerol 3-phosphate => H+ + Glycerol-3-phosphate + hexadecenoate in the cytosol. Lysophospholipase L2 (2-acylglycerophosphotidate, n-C16:1) (EC 3.1.1.5), no gene assigned.
- H2O + 2-octadecanoyl-sn-glycerol 3-phosphate => H+ + Glycerol-3-phosphate + ocdca in the cytosol. Lysophospholipase L2 (2-acylglycerophosphotidate, n-C18:0) (EC 3.1.1.5), no gene assigned.
- H2O + 2-octadec-11-enoyl-sn-glycerol 3-phosphate => H+ + Glycerol-3-phosphate + octadecenoate in the cytosol. Lysophospholipase L2 (2-acylglycerophosphotidate, n-C18:1) (EC 3.1.1.5), no gene assigned.
- H2O + 2-Acyl-sn-glycero-3-phosphoethanolamine dodecanoyl => H+ + Glycerophosphoethanolamine + ddca in the cytosol. Lysophospholipase L2 (2-acylglycerophosphoethanolamine, n-C12:0) (EC 3.1.1.5), no gene assigned.
- H2O + 2-Acyl-sn-glycero-3-phosphoethanolamine tetradecanoyl => H+ + Glycerophosphoethanolamine + Myristic acid in the cytosol. Lysophospholipase L2 (2-acylglycerophosphoethanolamine, n-C14:0) (EC 3.1.1.5), no gene assigned.
- H2O + 2-Acyl-sn-glycero-3-phosphoethanolamine tetradec-7-enoyl => H+ + Glycerophosphoethanolamine + tetradecenoate in the cytosol. Lysophospholipase L2 (2-acylglycerophosphoethanolamine, n-C14:1) (EC 3.1.1.5), no gene assigned.
- H2O + 2-Acyl-sn-glycero-3-phosphoethanolamine (n-C16:0) => H+ + Palmitate + Glycerophosphoethanolamine in the cytosol. Lysophospholipase L2 (2-acylglycerophosphoethanolamine, n-C16:0) (EC 3.1.1.5), no gene assigned.
- H2O + 2-Acyl-sn-glycero-3-phosphoethanolamine hexadec-9-enoyl => H+ + Glycerophosphoethanolamine + hexadecenoate in the cytosol. Lysophospholipase L2 (2-acylglycerophosphoethanolamine, n-C16:1) (EC 3.1.1.5), no gene assigned.
- H2O + 2-Acyl-sn-glycero-3-phosphoethanolamine (n-C18:0) => H+ + Glycerophosphoethanolamine + ocdca in the cytosol. Lysophospholipase L2 (2-acylglycerophosphoethanolamine, n-C18:0) (EC 3.1.1.5), no gene assigned.
- H2O + 2-Acyl-sn-glycero-3-phosphoethanolamine octadec-11-enoyl => H+ + Glycerophosphoethanolamine + octadecenoate in the cytosol. Lysophospholipase L2 (2-acylglycerophosphoethanolamine, n-C18:1) (EC 3.1.1.5), no gene assigned.
- H2O + 2-Acyl-sn-glycero-3-phosphoglycerol dodecanoyl => H+ + ddca + Glycerophosphoglycerol in the cytosol. Lysophospholipase L2 (2-acylglycerophosphoglycerol, n-C12:0) (EC 3.1.1.5), no gene assigned.
- H2O + 2-Acyl-sn-glycero-3-phosphoglycerol tetradecanoyl => H+ + Glycerophosphoglycerol + Myristic acid in the cytosol. Lysophospholipase L2 (2-acylglycerophosphoglycerol, n-C14:0) (EC 3.1.1.5), no gene assigned.
- H2O + 2-Acyl-sn-glycero-3-phosphoglycerol tetradec-7-enoyl => H+ + Glycerophosphoglycerol + tetradecenoate in the cytosol. Lysophospholipase L2 (2-acylglycerophosphoglycerol, n-C14:1) (EC 3.1.1.5), no gene assigned.
- H2O + 2-Acyl-sn-glycero-3-phosphoglycerol hexadecanoyl => H+ + Palmitate + Glycerophosphoglycerol in the cytosol. Lysophospholipase L2 (2-acylglycerophosphoglycerol, n-C16:0) (EC 3.1.1.5), no gene assigned.
- H2O + 2-Acyl-sn-glycero-3-phosphoglycerol hexadec-9-enoyl => H+ + Glycerophosphoglycerol + hexadecenoate in the cytosol. Lysophospholipase L2 (2-acylglycerophosphoglycerol, n-C16:1) (EC 3.1.1.5), no gene assigned.
- H2O + 2-Acyl-sn-glycero-3-phosphoglycerol octadecanoyl => H+ + ocdca + Glycerophosphoglycerol in the cytosol. Lysophospholipase L2 (2-acylglycerophosphoglycerol, n-C18:0) (EC 3.1.1.5), no gene assigned.
- H2O + 2-Acyl-sn-glycero-3-phosphoglycerol octadec-11-enoyl => H+ + Glycerophosphoglycerol + octadecenoate in the cytosol. Lysophospholipase L2 (2-acylglycerophosphoglycerol, n-C18:1) (EC 3.1.1.5), no gene assigned.
- ATP + L-Lysine + H+ + tRNA(Lys) => PPi + AMP + L-Lysine-tRNA (Lys) in the cytosol. Lysyl-tRNA synthetase (EC 6.1.1.6), no gene assigned.
- H2O + two disacharide linked murein units, pentapeptide crosslinked tetrapeptide (A2pm->D-ala) (middle of chain) <=> Ala-Ala + two disacharide linked murein units, tripeptide crosslinked tetrapeptide (A2pm->D-ala) (middle of chain) in the cytosol. murein L,D-carboxypeptidase (murein5px4p) (periplasm) (EC 3.4.17.13), no gene assigned.
- H2O + two linked disacharide pentapeptide murein units (uncrosslinked, middle of chain) <=> Ala-Ala + two linked disacharide pentapeptide and tripeptide murein units (uncrosslinked, middle of chain) in the cytosol. murein L,D-carboxypeptidase (murein5p5p) (periplasm) (EC 3.4.17.13), no gene assigned.
- H2O + two disacharide linked murein units, pentapeptide corsslinked tripeptide (A2pm->A2pm) (middle of chain) <=> Ala-Ala + two disacharide linked murein units, tripeptide crosslinked tripeptide (A2pm->A2pm) (middle of chain) in the cytosol. murein L,D-carboxypeptidase (murein5px3p) (periplasm) (EC 3.4.17.13), no gene assigned.
- H2O + dIMP => Phosphate + H+ + Deoxyinosine in the cytosol. 5'-nucleotidase (dIMP) (EC 3.1.3.5), no gene assigned.
- H2O + ATP + GTP + Sulfate => Phosphate + PPi + GDP + APS in the cytosol. Sulfate adenyltransferase (EC 2.7.7.4), no gene assigned.
- H2O + UDP-N-acetylglucosamine => UMP + N-Acetyl-D-glucosamine1-phosphate in the cytosol. UDP-N-acetyl-D-glucosamine pyrophosphohydrolase (periplasm) (EC 3.6.1.45), no gene assigned.
- H2O + UDP-galactose => UMP + D-Galactose 1-phosphate in the cytosol. UDPgalactose pyrophosphohydrolase (EC 3.6.1.45), no gene assigned.
- H2O + UDPglucuronate => UMP + D-Glucuronate 1-phosphate in the cytosol. UDP-D-glucuronate pyrophosphohydrolase (periplasm) (EC 3.6.1.45), no gene assigned.
- Amylose <=> Glycogen in the cytosol. 1,4-alpha-glucan branching enzyme (EC 2.4.1.18), no gene assigned.
- Phosphate + H+ + Glycogen <=> Glucose-1-phosphate + glycogen(n-1) in the cytosol. cpd00155 phosphorylase (EC 2.4.1.1), no gene assigned.
- Phosphate + H+ + branching glycogen <=> Glucose-1-phosphate + glycogen(n-1)branch in the cytosol. glycogen phosphorylase (EC 2.4.1.1), no gene assigned.
- ADPglucose + glycogen(n-1) <=> ADP + Glycogen in the cytosol. glycogen synthase (ADPGlc) (EC 2.4.1.21), no gene assigned.
- Glycogen <=> branching glycogen in the cytosol. 1,4-alpha-glucan branching enzyme (glycogen -> bglycogen) (EC 2.4.1.18), no gene assigned.
- NADH + L-Glutamyl 5-phosphate <=> NAD + Phosphate + L-Glutamate5-semialdehyde in the cytosol. glutamate-5-semialdehyde dehydrogenase (EC 1.2.1.41), no gene assigned.
- ATP + CoA + H+ + hexacosanoate => PPi + AMP + Hexacosanoyl-CoA in the cytosol. fatty-acid--CoA ligase (n-C26:0), peroxisomal (EC 6.2.1.3), no gene assigned.
- ATP + CoA + H+ + tetracosanoate => PPi + AMP + Lignoceroyl-CoA in the cytosol. fatty-acid--CoA ligase (n-C24:0), peroxisomal (EC 6.2.1.3), no gene assigned.
- ATP + CoA + H+ + octadecynoate => PPi + AMP + Octadecynoyl-CoA in the cytosol. fatty-acid--CoA ligase (octadecynoate) (EC 6.2.1.3), no gene assigned.
- GTP + Mevalonic acid => GDP + 5-phosphomevalonate in the cytosol. mevalonate kinase (gtp) (EC 2.7.1.36), no gene assigned.
- S-Adenosyl-L-methionine + Cytosine => S-Adenosyl-homocysteine + H+ + 5-Methylcytosine in the cytosol. cytosine 5-methyltransferase (EC 2.1.1.37), no gene assigned.
- 2,3-Dihydroxy-3-methylvalerate => H2O + (R)-2-Oxo-3-methylpentanoate in the cytosol. dihydroxy-acid dehydratase (2,3-dihydroxy-3-methylpentanoate) (EC 4.2.1.9), no gene assigned.
- Starch <=> Dextrin in the cytosol. alpha-amylase (EC 3.2.1.1), no gene assigned.
- H2O + Salicin-6P => D-glucose-6-phosphate + Saligenin in the cytosol. Salicin 6-phosphate glucohydrolase (EC 3.2.1.86), no gene assigned.
- ATP + CoA + Fatty acid (Iso-C16:1) => PPi + AMP + Iso-C16:1 CoA in the cytosol. fatty-acid--CoA ligase (Iso-C16:1) (EC 6.2.1.3), no gene assigned.
- ATP + CoA + Fatty acid (Anteiso-C17:1) => PPi + AMP + Anteiso-C17:1 CoA in the cytosol. fatty-acid--CoA ligase (anteiso-C17:1) (EC 6.2.1.3), no gene assigned.
- ATP + CoA + Fatty acid (Iso-C17:1) => PPi + AMP + Iso-C17:1 CoA in the cytosol. fatty-acid--CoA ligase (Iso-C17:1) (EC 6.2.1.3), no gene assigned.
- H2O + CMP + H+ => NH3 + UMP in the cytosol. dCMP deaminase (CMP) (EC 3.5.4.12), no gene assigned.
- NAD + GTP => NADP + GDP in the cytosol. NAD kinase (GTP) (EC 2.7.1.23), no gene assigned.
- NAD + TTP => NADP + dTDP in the cytosol. NAD kinase (dTTP) (EC 2.7.1.23), no gene assigned.
- H2O + ATP + Cbl <=> Phosphate + PPi + Calomide in the cytosol. cob(I)alamin adenosyltransferase (EC 2.5.1.17), no gene assigned.
- 45 CDPglycerol + N-Acetyl-beta-D-mannosaminyl-1,4-N-acetyl-D- glucosaminyldiphosphoundecaprenol => 45 CMP + Prenol-45n teichoic acid in the cytosol. CDP-glycerol:poly(glycerophosphate) glycerophosphotransferase (EC 2.7.8.12), no gene assigned.
- ATP + 1,2-Diisoheptadecanoyl-sn-glycerol => ADP + 1,2-diisoheptadecanoyl-sn-glycerol 3-phosphate in the cytosol. isoheptadecanoyl-Diacylglycerol kinase (EC 2.7.1.107), no gene assigned.
- ATP + 1,2-Dianteisoheptadecanoyl-sn-glycerol => ADP + 1,2-dianteisoheptadecanoyl-sn-glycerol 3-phosphate in the cytosol. anteisoheptadecanoyl-Diacylglycerol kinase (EC 2.7.1.107), no gene assigned.
- ATP + 1,2-Diisotetradecanoyl-sn-glycerol => ADP + 1,2-diisotetradecanoyl-sn-glycerol 3-phosphate in the cytosol. isotetradecanoyl-Diacylglycerol kinase (EC 2.7.1.107), no gene assigned.
- ATP + 1,2-Diisopentadecanoyl-sn-glycerol => ADP + 1,2-diisopentadecanoyl-sn-glycerol 3-phosphate in the cytosol. isopentadecanoyl-Diacylglycerol kinase (EC 2.7.1.107), no gene assigned.
- ATP + 1,2-Dianteisopentadecanoyl-sn-glycerol => ADP + 1,2-dianteisopentadecanoyl-sn-glycerol 3-phosphate in the cytosol. anteisopentadecanoyl-Diacylglycerol kinase (EC 2.7.1.107), no gene assigned.
- ATP + 1,2-Diisohexadecanoyl-sn-glycerol => ADP + 1,2-diisohexadecanoyl-sn-glycerol 3-phosphate in the cytosol. isohexadecanoyl-Diacylglycerol kinase (EC 2.7.1.107), no gene assigned.
- 24 CDPglycerol + Diglucosyl-1,2 dipalmitoylglycerol => 24 CMP + Palmitoyllipoteichoic acid (n=24), linked, unsubstituted in the cytosol. palmitoyl-lipoteichoic acid synthesis (n=24), linked, unsubstituted (EC 2.7.8.12), no gene assigned.
- 24 CDPglycerol + Diglucosyl-1,2 dimyristoylglycerol => 24 CMP + Myristoyllipoteichoic acid (n=24), linked, unsubstituted in the cytosol. myristoyl-lipoteichoic acid synthesis (n=24), linked, unsubstituted (EC 2.7.8.12), no gene assigned.
- 24 CDPglycerol + Diglucosyl-1,2 distearoylglycerol => 24 CMP + Stearoyllipoteichoic acid (n=24), linked, unsubstituted in the cytosol. stearoyl-lipoteichoic acid synthesis (n=24), linked, unsubstituted (EC 2.7.8.12), no gene assigned.
- 24 CDPglycerol + Diglucosyl-1,2 diisoheptadecanoylglycerol => 24 CMP + Isoheptadecanoyllipoteichoic acid (n=24), linked, unsubstituted in the cytosol. isoheptadecanoyl-lipoteichoic acid synthesis (n=24), linked, unsubstituted (EC 2.7.8.12), no gene assigned.
- 24 CDPglycerol + Diglucosyl-1,2 dianteisoheptadecanoylglycerol => 24 CMP + Anteisoheptadecanoyllipoteichoic acid (n=24), linked, unsubstituted in the cytosol. anteisoheptadecanoyl-lipoteichoic acid synthesis (n=24), linked, unsubstituted (EC 2.7.8.12), no gene assigned.
- 24 CDPglycerol + Diglucosyl-1,2 diisotetradecanoylglycerol => 24 CMP + Isotetradecanoyllipoteichoic acid (n=24), linked, unsubstituted in the cytosol. isotetradecanoyl-lipoteichoic acid synthesis (n=24), linked, unsubstituted (EC 2.7.8.12), no gene assigned.
- 24 CDPglycerol + Diglucosyl-1,2 diisopentadecanoylglycerol => 24 CMP + Isopentadecanoyllipoteichoic acid (n=24), linked, unsubstituted in the cytosol. isopentadecanoyl-lipoteichoic acid synthesis (n=24), linked, unsubstituted (EC 2.7.8.12), no gene assigned.
- 24 CDPglycerol + Diglucosyl-1,2 dianteisopentadecanoylglycerol => 24 CMP + Anteisopentadecanoyllipoteichoic acid (n=24), linked, unsubstituted in the cytosol. anteisopentadecanoyl-lipoteichoic acid synthesis (n=24), linked, unsubstituted (EC 2.7.8.12), no gene assigned.
- 24 CDPglycerol + Diglucosyl-1,2 diisohexadecanoylglycerol => 24 CMP + Isohexadecanoyllipoteichoic acid (n=24), linked, unsubstituted in the cytosol. isohexadecanoyl-lipoteichoic acid synthesis (n=24), linked, unsubstituted (EC 2.7.8.12), no gene assigned.
- ATP + CoA + H+ + fa1 => PPi + AMP + Iso-C14:0 CoA in the cytosol. fatty-acid--CoA ligase (Iso-C14:0) (EC 6.2.1.3), no gene assigned.
- ATP + CoA + H+ + fa4 => PPi + AMP + Anteiso-C15:0 CoA in the cytosol. fatty-acid--CoA ligase (anteiso-C15:0) (EC 6.2.1.3), no gene assigned.
- ATP + CoA + H+ + fa3 => PPi + AMP + Iso-C15:0 CoA in the cytosol. fatty-acid--CoA ligase (Iso-C15:0) (EC 6.2.1.3), no gene assigned.
- ATP + CoA + H+ + fa6 => PPi + AMP + Iso-C16:0 CoA in the cytosol. fatty-acid--CoA ligase (Iso-C16:0) (EC 6.2.1.3), no gene assigned.
- ATP + CoA + H+ + fa12 => PPi + AMP + Anteiso-C17:0 CoA in the cytosol. fatty-acid--CoA ligase (anteiso-C17:0) (EC 6.2.1.3), no gene assigned.
- ATP + CoA + H+ + fa11 => PPi + AMP + Iso-C17:0 CoA in the cytosol. fatty-acid--CoA ligase (Iso-C17:0) (EC 6.2.1.3), no gene assigned.
- Protoporphyrin + Iron(II) mycobactin T <=> Heme + 2 H+ + mycobactin T in the cytosol. Ferrochelatase, no gene assigned.
- Fe2+ + Protoporphyrin <=> Heme + 2 H+ in the cytosol. ferrochelatase, no gene assigned.
- Iron(II) mycobactin T <=> Fe2+ + mycobactin T in the cytosol. Mycobactin Fe transfer, no gene assigned.
- 5-Dehydroquinate => H2O + 5-Dehydroshikimate in the cytosol. 3-dehydroquinate dehydratase, no gene assigned.
- NADPH + H+ + 5-Dehydroshikimate => NADP + Shikimate in the cytosol. Shikimate:NADP+ 5-oxidoreductase (EC 1.1.1.25), no gene assigned.
- S-Adenosyl-L-methionine + tRNA uridine => S-Adenosyl-homocysteine + H+ + tRNA containing thymine in the cytosol. S-Adenosyl-L-methionine:tRNA (uracil-5-)-methyltransferase (EC 2.1.1.35), no gene assigned.
- S-Adenosyl-L-methionine + tRNA guanine => S-Adenosyl-homocysteine + H+ + tRNA containing N1-methylguanine in the cytosol. S-Adenosyl-L-methionine:tRNA (guanine-N1-)-methyltransferase (EC 2.1.1.31), no gene assigned.
- S-Adenosyl-L-methionine + tRNA guanine => S-Adenosyl-homocysteine + tRNA containing N7-methylguanine in the cytosol. S-Adenosyl-L-methionine:tRNA (guanine-N7-)-methyltransferase (EC 2.1.1.33), no gene assigned.
- S-Adenosyl-L-methionine + tRNA UpsiC => S-Adenosyl-homocysteine + H+ + tRNA TpsiC in the cytosol. S-Adenosyl-L-methionine:tRNA (uracil-5-)-methyltransferase (EC 2.1.1.35), no gene assigned.
- PPi + AICAR <=> PRPP + C04051 in the cytosol. adenine phosphoribosyltransferase (EC 2.4.2.7), no gene assigned.
- H2O + Crotonyl-CoA <=> 3-Hydroxybutyryl-CoA in the cytosol. 3-Hydroxybutyryl-CoA-hydratase, no gene assigned.
- NAD + 3-Hydroxybutyryl-CoA <=> NADH + H+ + Acetoacetyl-CoA in the cytosol. 3-Hydroxybutyryl-CoA-reductase, no gene assigned.
- L-Proline + Ubiquinone-8 => H+ + 1-Pyrroline-5-carboxylate + Ubiquinol-8 in the cytosol. proline oxidase (EC 1.5.1.2), no gene assigned.
- 4-Aminobutanal + 1,3-Propanediamine + FADH2 => H2O + FAD + Spermidine in the cytosol. Spermidine dehydrogenase, no gene assigned.
- 2 Undecaprenyl-diphospho-N-acetylmuramoyl--N-acetylglucosamine-L-ala-D-glu-meso-2-6-diaminopimeloyl-D-ala-D-ala => 2 H+ + 2 Bactoprenyl diphosphate + two linked disacharide pentapeptide murein units (uncrosslinked, middle of chain) in the cytosol. Peptidoglycan subunit synthesis, no gene assigned.
- ATP + tRNA uridine + C15812 <=> PPi + AMP + C15811 + tRNA containing s2U in the cytosol. [enzyme]-S-sulfanylcysteine:tRNA-uridine sulfurtransferase(ATP-hydrolysing) (EC 2.8.1.4), no gene assigned.
- CoA + p-hydroxyphenylpyruvate + 2 ferredoxin (oxidized) 2[4Fe-4S] <=> CO2 + H+ + 4-Hydroxyphenylacetyl-CoA + 2 ferredoxin (reduced) 2[4Fe-4S] in the cytosol. indolepyruvate ferredoxin oxidoreductase (hydroxyphenylpyvurate), no gene assigned.
- ferredoxin (reduced) 2[4Fe-4S] <=> ferredoxin (oxidized) 2[4Fe-4S] in the cytosol. Ech Hydrogenase, no gene assigned.
- trans-3-C18-CoA <=> trans-2-C18-CoA in the cytosol. Delta(3,5)-Delta(2,4)-dienoyl-CoA isomerase, no gene assigned.
- NADPH + H+ + trans-2-C18-CoA <=> NADP + octadecanoyl-CoA in the cytosol. Enoyl reductase TSC13, no gene assigned.
- O2 + 2 H+ + octadecanoyl-CoA <=> 2 H2O + octadecanoyl-9-ene-CoA in the cytosol. Acyl-CoA desaturase 1, no gene assigned.
- O2 + octadecanoyl-9-ene-CoA <=> H2O2 + trans-2-C181-CoA in the cytosol. Acyl-coenzyme A oxidase, no gene assigned.
- NADPH + H+ + trans-2-C181-CoA <=> NADP + trans-3-C18-CoA in the cytosol. Peroxisomal 2,4-dienoyl-CoA reductase SPS19, no gene assigned.